# Amino acid metabolism > degradation > aromatic amino acid > tyrosine

Organism: Petunia axillaris
Source: MapMan bin assignment (PLAZA 5.0)

Amino acid metabolism > degradation > aromatic amino acid > tyrosine > tyrosine aminotransferase (TAT) (5):
Peaxi162Scf00027g00165, Peaxi162Scf00059g00920, Peaxi162Scf00845g00027, Peaxi162Scf00845g00218, Peaxi162Scf00876g10023

Amino acid metabolism > degradation > aromatic amino acid > tyrosine > homogentisate dioxygenase (1):
Peaxi162Scf00000g00262

Amino acid metabolism > degradation > aromatic amino acid > tyrosine > maleylacetoacetate isomerase (2):
Peaxi162Scf00194g00816 Peaxi162Scf00021g01724

Amino acid metabolism > degradation > aromatic amino acid > tyrosine > fumarylacetoacetate hydrolase (FAH) (2):
Peaxi162Scf00442g00414, Peaxi162Scf00558g00518

Identifier: 4.2.8.4
Parent bin: Amino acid metabolism > degradation > aromatic amino acid
Child terms with annotated genes: Amino acid metabolism > degradation > aromatic amino acid > tyrosine > tyrosine aminotransferase (TAT) (5); Amino acid metabolism > degradation > aromatic amino acid > tyrosine > homogentisate dioxygenase (1); Amino acid metabolism > degradation > aromatic amino acid > tyrosine > maleylacetoacetate isomerase (2); Amino acid metabolism > degradation > aromatic amino acid > tyrosine > fumarylacetoacetate hydrolase (FAH) (2)
